Organism: Solanum tuberosum
Source: MapMan bin assignment (PLAZA 5.0)

ESCRT-mediated sorting (47):
- LOC102588962 (protein ELC-like)
- PPS5 (uncharacterized LOC102585287)
- LOC102586445 (protein FREE1-like)
- LOC102604550 (vacuolar protein sorting-associated protein 32 homolog 2)
- LOC102599934 (uncharacterized LOC102599934)
- LOC102590205 (ESCRT-related protein CHMP1B-like)
- LOC107061547 (vacuolar protein sorting-associated protein 28 homolog 2-like)
- LOC102596846 (ESCRT-related protein CHMP1A)
- LOC102595344 (vacuolar protein sorting-associated protein 2 homolog 1)
- LOC102585470 (charged multivesicular body protein 5-like)
- LOC102587158 (vacuolar protein sorting-associated protein 28 homolog 2)
- LOC102601485 (vacuolar protein-sorting-associated protein 37 homolog 1)
- LOC102591836 (vacuolar protein-sorting-associated protein 37 homolog 1-like)
- PGSC0003DMG400018353
- PGSC0003DMG402008605
- LOC102591547 (vacuolar protein sorting-associated protein 24 homolog 1-like)
- LOC102591468 (vacuolar protein sorting-associated protein 22 homolog 1)
- LOC102580506 (probable DNA-directed RNA polymerase subunit delta)
- PGSC0003DMG400013827
- LOC102594130 (vacuolar protein sorting-associated protein 25-like)
- PGSC0003DMG400014701
- LOC102599588 (vacuolar protein sorting-associated protein 36)
- LOC102605585 (protein FREE1)
- PGSC0003DMG400021197
- LOC102600420 (protein FREE1-like)
- LOC102602559 (uncharacterized LOC102602559)
- PGSC0003DMG400007812
- LOC102581914 (vacuolar protein sorting-associated protein 32 homolog 2-like)
- LOC102599038 (protein HOMOLOG OF MAMMALIAN LYST-INTERACTING PROTEIN 5)
- LOC102578965 (charged multivesicular body protein 5-like)
- LOC102584536 (IST1-like protein)
- LOC102592415 (uncharacterized LOC102592415)
- LOC102584623 (vacuolar protein sorting-associated protein 25)
- LOC102599161 (vacuolar protein sorting-associated protein 24 homolog 1-like)
- LOC102584459 (uncharacterized LOC102584459)
- LOC102580820 (SH3 domain-containing protein 2)
- PGSC0003DMG400042397
- LOC102586046 (vacuolar protein sorting-associated protein 2 homolog 3-like)
- LOC102591419 (vacuolar protein sorting-associated protein 28 homolog 2-like)
- PGSC0003DMG400008614
- PGSC0003DMG400012427
- LOC102604927 (IST1 homolog)
- LOC102593614 (protein ELC-like)
- LOC102583560 (ESCRT-related protein CHMP1A)
- LOC102598633 (SH3 domain-containing protein 2-like)
- LOC102588422 (protein SUPPRESSOR OF K(+) TRANSPORT GROWTH DEFECT 1-like)
- LOC102603396 (protein SUPPRESSOR OF K(+) TRANSPORT GROWTH DEFECT 1-like)

Retromer-mediated protein recycling (9):
- LOC102579002 (sorting nexin 2A-like)
- LOC102583363 (vacuolar protein sorting-associated protein 35A-like)
- LOC102585356 (vacuolar protein sorting-associated protein 29)
- LOC102587668 (vacuolar protein sorting-associated protein 35B-like)
- LOC102594053 (sorting nexin 1)
- LOC102594283 (Down syndrome critical region protein 3)
- LOC102597835 (biogenesis of lysosome-related organelles complex 1 subunit 2)
- LOC102599757 (vacuolar protein sorting-associated protein 35A-like)
- LOC102604585 (biogenesis of lysosome-related organelles complex 1 subunit 1)

Ubiquitylated cargo adaptation (5):
LOC102588096 LOC102598068 LOC102601117 LOC102605546 PGSC0003DMG402009742

Recycling (4):
LOC102589096 LOC102601806 PGSC0003DMG400013265 PGSC0003DMG400014414

Clathrin-independent machinery (7):
LOC102580202, LOC102598305, LOC102605355, LOC107059579, PGSC0003DMG400031173, PGSC0003DMG401020860, PGSC0003DMG402020860

MapMan bin: Vesicle trafficking > endocytic trafficking
Identifier: 22.4
Parent bin: Vesicle trafficking
Child terms with annotated genes: Vesicle trafficking > endocytic trafficking > ESCRT-mediated sorting (47); Vesicle trafficking > endocytic trafficking > Retromer-mediated protein recycling (9); Vesicle trafficking > endocytic trafficking > ubiquitylated cargo adaptation (5); Vesicle trafficking > endocytic trafficking > endocytic recycling (4); Vesicle trafficking > endocytic trafficking > clathrin-independent machinery (7)
